Organism: Sulfuriferula AH1, genome GCF_002162035.1 (Betaproteobacteria); 3 of 4 orthologous groups of one pathway present.

- ProB, Glutamate 5-kinase (COG0263; EC 2.7.2.11): CAP31_RS11615 (WP_087447681.1, 374 aa)
  L-glutamate + ATP = L-glutamyl 5-phosphate + ADP
- ProA, Gamma-glutamyl phosphate reductase (COG0014; EC 1.2.1.41): CAP31_RS02480 (WP_087446089.1, 418 aa)
  L-glutamate 5-semialdehyde + phosphate + NADP(+) = L-glutamyl 5-phosphate + NADPH + H(+)
- ProC, Pyrroline-5-carboxylate reductase (COG0345; EC 1.5.1.2): CAP31_RS02435 (WP_087448224.1, 268 aa)
  (1) L-proline + NAD(+) = (S)-1-pyrroline-5-carboxylate + NADH + 2 H(+). (2) L-proline + NADP(+) = (S)-1-pyrroline-5-carboxylate + NADPH + 2 H(+)
Not found in this genome: OCDMu (COG2423)

Pathway or system: Proline biosynthesis.
